Organism: Saccharum spontaneum
Source: MapMan bin assignment (PLAZA 5.0)

Genes assigned to this bin (4):
Sspon.02G0028770-1A, Sspon.02G0028770-1P, Sspon.02G0028770-2B, Sspon.02G0028770-3D

MapMan bin: Photosynthesis > photophosphorylation > photosystem I > assembly and maintenance > assembly factor (PPD1)
Identifier: 1.1.4.3.2
Parent bin: Photosynthesis > photophosphorylation > photosystem I > assembly and maintenance
